Organism: Hufsiella ginkgonis. Proteins placed by automatic annotation (unreviewed entries).

Sub-pathway: phosphatidylethanolamine from CDP-diacylglycerol
Step 2 of 2: phosphatidylserine decarboxylase (EC 4.1.1.65). Genes: psd (GS398_05405, A0A7K1XW22)
  a 1,2-diacyl-sn-glycero-3-phospho-L-serine + H(+) = a 1,2-diacyl-sn-glycero-3-phosphoethanolamine + CO2 [RHEA:20828]

Pathway: phosphatidylethanolamine biosynthesis (phospholipid metabolism) in Hufsiella ginkgonis.
